A KEGG organism pathway
Organism: Candidiatus Paracoxiella cheracis (Prokaryotes > Bacteria > other Gammaproteobacteria > Paracoxiella)
Derived from the reference map by orthology, which does not show that the pathway is active here.
Only part of this genome's gene assignments is listed here.

## Genes
  ligA (ACJMKR_04240): DNA ligase (NAD+) [K01972; EC 6.5.1.2]
  dnaE (ACJMKR_08150): DNA polymerase III subunit alpha [K02337; EC 2.7.7.7]
  dnaN (ACJMKR_00010): DNA polymerase III subunit beta [K02338; EC 2.7.7.7]
  holA (ACJMKR_04315): DNA polymerase III subunit delta [K02340; EC 2.7.7.7]
  dnaQ (ACJMKR_01860): DNA polymerase III subunit epsilon [K02342; EC 2.7.7.7]
  dnaX (ACJMKR_03110): DNA polymerase III subunit gamma/tau [K02343; EC 2.7.7.7]
  ssb (ACJMKR_01455): single-strand DNA-binding protein [K03111]
  mutS (ACJMKR_03845): DNA mismatch repair protein MutS [K03555]
  mutL (ACJMKR_05330): DNA mismatch repair protein MutL [K03572]
  xseA (ACJMKR_03565): exodeoxyribonuclease VII large subunit [K03601; EC 3.1.11.6]
  uvrD (ACJMKR_11585): ATP-dependent DNA helicase UvrD/PcrA/SRS2 [K03657; EC 5.6.2.4]
  recJ (ACJMKR_05845): single-stranded-DNA-specific exonuclease [K07462; EC 3.1.-.-]

The pathway described above: Mismatch repair - Candidiatus Paracoxiella cheracis
KEGG pathway cchr03430
Class: Genetic Information Processing > Replication and repair
